Organism: Solanum melongena
Source: PlantRegMap
Method: promoter scan with the factor's binding motif, no further support

Genes with the motif in their promoter (565):
Sme2.5_11902.1_g00002.1, Sme2.5_07126.1_g00001.1, Sme2.5_00107.1_g00012.1, Sme2.5_03822.1_g00003.1, Sme2.5_00777.1_g00011.1, Sme2.5_00026.1_g00004.1, Sme2.5_01843.1_g00004.1, Sme2.5_00983.1_g00015.1, Sme2.5_05816.1_g00002.1, Sme2.5_02148.1_g00007.1, Sme2.5_02300.1_g00002.1, Sme2.5_05397.1_g00002.1, Sme2.5_00075.1_g00019.1, Sme2.5_01981.1_g00005.1, Sme2.5_00361.1_g00006.1, Sme2.5_04758.1_g00003.1, Sme2.5_03030.1_g00008.1, Sme2.5_03595.1_g00006.1, Sme2.5_01907.1_g00016.1, Sme2.5_22705.1_g00001.1, Sme2.5_01565.1_g00001.1, Sme2.5_06575.1_g00003.1, Sme2.5_03884.1_g00003.1, Sme2.5_02822.1_g00010.1, Sme2.5_05827.1_g00002.1,
Sme2.5_01487.1_g00001.1, Sme2.5_16020.1_g00002.1, Sme2.5_01596.1_g00007.1, Sme2.5_03311.1_g00010.1, Sme2.5_05598.1_g00003.1, Sme2.5_00587.1_g00012.1, Sme2.5_01806.1_g00010.1, Sme2.5_00303.1_g00005.1, Sme2.5_11805.1_g00001.1, Sme2.5_00651.1_g00006.1, Sme2.5_12482.1_g00001.1, Sme2.5_04122.1_g00009.1, Sme2.5_01031.1_g00010.1, Sme2.5_25530.1_g00001.1, Sme2.5_13121.1_g00001.1, Sme2.5_24582.1_g00001.1, Sme2.5_04887.1_g00001.1, Sme2.5_11445.1_g00002.1, Sme2.5_21754.1_g00001.1, Sme2.5_03113.1_g00008.1, Sme2.5_01034.1_g00004.1, Sme2.5_05475.1_g00003.1, Sme2.5_02224.1_g00010.1, Sme2.5_02737.1_g00002.1, Sme2.5_00442.1_g00012.1,
Sme2.5_02326.1_g00002.1, Sme2.5_24356.1_g00002.1, Sme2.5_06146.1_g00006.1, Sme2.5_10163.1_g00006.1, Sme2.5_06146.1_g00005.1, Sme2.5_04063.1_g00005.1, Sme2.5_00619.1_g00008.1, Sme2.5_00989.1_g00005.1, Sme2.5_05951.1_g00002.1, Sme2.5_00051.1_g00024.1, Sme2.5_03810.1_g00002.1, Sme2.5_00277.1_g00004.1, Sme2.5_03506.1_g00001.1, Sme2.5_07434.1_g00003.1, Sme2.5_00249.1_g00013.1, Sme2.5_22502.1_g00001.1, Sme2.5_01635.1_g00011.1, Sme2.5_02253.1_g00003.1, Sme2.5_02590.1_g00004.1, Sme2.5_02829.1_g00008.1, Sme2.5_02960.1_g00013.1, Sme2.5_00535.1_g00014.1, Sme2.5_03046.1_g00008.1, Sme2.5_00003.1_g00032.1, Sme2.5_09790.1_g00002.1,
Sme2.5_27642.1_g00001.1, Sme2.5_07422.1_g00001.1, Sme2.5_07474.1_g00003.1, Sme2.5_02593.1_g00001.1, Sme2.5_01535.1_g00004.1, Sme2.5_05402.1_g00001.1, Sme2.5_04155.1_g00001.1, Sme2.5_03030.1_g00006.1, Sme2.5_04617.1_g00001.1, Sme2.5_04447.1_g00005.1, Sme2.5_12756.1_g00001.1, Sme2.5_00928.1_g00014.1, Sme2.5_00728.1_g00001.1, Sme2.5_03556.1_g00003.1, Sme2.5_00835.1_g00004.1, Sme2.5_03055.1_g00008.1, Sme2.5_18868.1_g00001.1, Sme2.5_00039.1_g00019.1, Sme2.5_05879.1_g00003.1, Sme2.5_11210.1_g00001.1, Sme2.5_00850.1_g00013.1, Sme2.5_05942.1_g00002.1, Sme2.5_05764.1_g00004.1, Sme2.5_09501.1_g00003.1, Sme2.5_01776.1_g00001.1,
Sme2.5_04772.1_g00001.1, Sme2.5_00429.1_g00021.1, Sme2.5_11858.1_g00003.1, Sme2.5_02483.1_g00010.1, Sme2.5_01721.1_g00004.1, Sme2.5_07050.1_g00001.1, Sme2.5_03681.1_g00002.1, Sme2.5_09814.1_g00001.1, Sme2.5_17433.1_g00001.1, Sme2.5_06728.1_g00001.1, Sme2.5_02539.1_g00006.1, Sme2.5_04800.1_g00003.1, Sme2.5_05045.1_g00001.1, Sme2.5_07693.1_g00002.1, Sme2.5_01239.1_g00005.1, Sme2.5_07094.1_g00001.1, Sme2.5_02815.1_g00012.1, Sme2.5_00028.1_g00027.1, Sme2.5_01507.1_g00009.1, Sme2.5_02226.1_g00001.1, Sme2.5_02967.1_g00002.1, Sme2.5_03251.1_g00007.1, Sme2.5_05710.1_g00004.1, Sme2.5_00403.1_g00011.1, Sme2.5_03266.1_g00006.1,
Sme2.5_02085.1_g00002.1, Sme2.5_00105.1_g00007.1, Sme2.5_09246.1_g00004.1, Sme2.5_02662.1_g00004.1, Sme2.5_00466.1_g00013.1, Sme2.5_15095.1_g00001.1, Sme2.5_03614.1_g00003.1, Sme2.5_00542.1_g00006.1, Sme2.5_01006.1_g00001.1, Sme2.5_03911.1_g00004.1, Sme2.5_00955.1_g00013.1, Sme2.5_22517.1_g00001.1, Sme2.5_02538.1_g00002.1, Sme2.5_03535.1_g00005.1, Sme2.5_03061.1_g00008.1, Sme2.5_00411.1_g00012.1, Sme2.5_03706.1_g00006.1, Sme2.5_10137.1_g00002.1, Sme2.5_01931.1_g00002.1, Sme2.5_04280.1_g00001.1, Sme2.5_13610.1_g00002.1, Sme2.5_05866.1_g00002.1, Sme2.5_00810.1_g00029.1, Sme2.5_07335.1_g00003.1, Sme2.5_21945.1_g00001.1,
Sme2.5_00944.1_g00010.1, Sme2.5_02354.1_g00007.1, Sme2.5_12524.1_g00001.1, Sme2.5_01473.1_g00006.1, Sme2.5_02279.1_g00001.1, Sme2.5_00066.1_g00026.1, Sme2.5_01168.1_g00001.1, Sme2.5_01228.1_g00011.1, Sme2.5_02272.1_g00007.1, Sme2.5_00056.1_g00027.1, Sme2.5_15899.1_g00001.1, Sme2.5_02404.1_g00001.1, Sme2.5_00322.1_g00009.1, Sme2.5_00154.1_g00013.1, Sme2.5_03437.1_g00004.1, Sme2.5_00702.1_g00006.1, Sme2.5_08459.1_g00001.1, Sme2.5_03625.1_g00004.1, Sme2.5_03019.1_g00009.1, Sme2.5_05054.1_g00005.1, Sme2.5_02153.1_g00015.1, Sme2.5_16901.1_g00002.1, Sme2.5_00709.1_g00014.1, Sme2.5_02775.1_g00008.1, Sme2.5_06366.1_g00002.1,
Sme2.5_08427.1_g00002.1, Sme2.5_05692.1_g00001.1, Sme2.5_07948.1_g00003.1, Sme2.5_19540.1_g00002.1, Sme2.5_01897.1_g00002.1, Sme2.5_04602.1_g00007.1, Sme2.5_15980.1_g00001.1, Sme2.5_07056.1_g00004.1, Sme2.5_14199.1_g00001.1, Sme2.5_02937.1_g00006.1, Sme2.5_04750.1_g00007.1, Sme2.5_01007.1_g00011.1, Sme2.5_03382.1_g00004.1, Sme2.5_02676.1_g00009.1, Sme2.5_04147.1_g00004.1, Sme2.5_04964.1_g00002.1, Sme2.5_00382.1_g00010.1, Sme2.5_00149.1_g00010.1, Sme2.5_03107.1_g00004.1, Sme2.5_04849.1_g00003.1, Sme2.5_01423.1_g00008.1, Sme2.5_00213.1_g00011.1, Sme2.5_13616.1_g00002.1, Sme2.5_01293.1_g00011.1, Sme2.5_14544.1_g00001.1,
Sme2.5_01409.1_g00002.1, Sme2.5_00186.1_g00008.1, Sme2.5_02888.1_g00008.1, Sme2.5_02837.1_g00007.1, Sme2.5_02060.1_g00008.1, Sme2.5_18173.1_g00001.1, Sme2.5_05818.1_g00001.1, Sme2.5_08710.1_g00004.1, Sme2.5_01091.1_g00011.1, Sme2.5_04147.1_g00005.1, Sme2.5_05456.1_g00001.1, Sme2.5_01362.1_g00003.1, Sme2.5_00021.1_g00017.1, Sme2.5_04824.1_g00006.1, Sme2.5_11159.1_g00003.1, Sme2.5_00077.1_g00012.1, Sme2.5_12296.1_g00001.1, Sme2.5_04718.1_g00001.1, Sme2.5_07984.1_g00001.1, Sme2.5_16784.1_g00002.1, Sme2.5_00016.1_g00017.1, Sme2.5_24757.1_g00001.1, Sme2.5_01186.1_g00005.1, Sme2.5_06410.1_g00003.1, Sme2.5_04671.1_g00006.1,
Sme2.5_00173.1_g00020.1, Sme2.5_10004.1_g00003.1, Sme2.5_00676.1_g00012.1, Sme2.5_05386.1_g00004.1, Sme2.5_00949.1_g00013.1, Sme2.5_06302.1_g00002.1, Sme2.5_06777.1_g00005.1, Sme2.5_01979.1_g00007.1, Sme2.5_03572.1_g00002.1, Sme2.5_01518.1_g00001.1, Sme2.5_01604.1_g00007.1, Sme2.5_14612.1_g00001.1, Sme2.5_28299.1_g00001.1, Sme2.5_13704.1_g00001.1, Sme2.5_00079.1_g00002.1, Sme2.5_04865.1_g00004.1, Sme2.5_08571.1_g00002.1, Sme2.5_22066.1_g00001.1, Sme2.5_09524.1_g00001.1, Sme2.5_03414.1_g00002.1, Sme2.5_05107.1_g00002.1, Sme2.5_10842.1_g00001.1, Sme2.5_14103.1_g00001.1, Sme2.5_06583.1_g00003.1, Sme2.5_07315.1_g00005.1,
Sme2.5_18186.1_g00001.1, Sme2.5_00370.1_g00012.1, Sme2.5_01512.1_g00012.1, Sme2.5_06663.1_g00002.1, Sme2.5_00567.1_g00001.1, Sme2.5_22545.1_g00001.1, Sme2.5_05749.1_g00003.1, Sme2.5_00579.1_g00003.1, Sme2.5_05991.1_g00007.1, Sme2.5_12512.1_g00004.1, Sme2.5_11877.1_g00001.1, Sme2.5_01965.1_g00005.1, Sme2.5_00687.1_g00006.1, Sme2.5_00031.1_g00011.1, Sme2.5_03942.1_g00003.1, Sme2.5_01612.1_g00008.1, Sme2.5_25162.1_g00001.1, Sme2.5_00863.1_g00007.1, Sme2.5_03847.1_g00001.1, Sme2.5_02567.1_g00007.1, Sme2.5_12401.1_g00001.1, Sme2.5_00613.1_g00011.1, Sme2.5_02821.1_g00005.1, Sme2.5_00806.1_g00017.1, Sme2.5_20636.1_g00001.1,
Sme2.5_01030.1_g00005.1, Sme2.5_00539.1_g00004.1, Sme2.5_12930.1_g00001.1, Sme2.5_00431.1_g00005.1, Sme2.5_08720.1_g00003.1, Sme2.5_03758.1_g00002.1, Sme2.5_01619.1_g00008.1, Sme2.5_00542.1_g00015.1, Sme2.5_16758.1_g00001.1, Sme2.5_04999.1_g00003.1, Sme2.5_06530.1_g00001.1, Sme2.5_01110.1_g00008.1, Sme2.5_10154.1_g00001.1, Sme2.5_29881.1_g00001.1, Sme2.5_00445.1_g00001.1, Sme2.5_10478.1_g00001.1, Sme2.5_01223.1_g00001.1, Sme2.5_02719.1_g00002.1, Sme2.5_06015.1_g00005.1, Sme2.5_05991.1_g00005.1, Sme2.5_07346.1_g00003.1, Sme2.5_09131.1_g00001.1, Sme2.5_00096.1_g00017.1, Sme2.5_03182.1_g00004.1, Sme2.5_08358.1_g00002.1,
Sme2.5_10815.1_g00003.1, Sme2.5_01081.1_g00004.1, Sme2.5_00118.1_g00015.1, Sme2.5_01979.1_g00005.1, Sme2.5_06093.1_g00002.1, Sme2.5_01099.1_g00013.1, Sme2.5_02318.1_g00003.1, Sme2.5_00631.1_g00003.1, Sme2.5_08665.1_g00005.1, Sme2.5_06268.1_g00002.1, Sme2.5_01183.1_g00002.1, Sme2.5_00095.1_g00005.1, Sme2.5_01031.1_g00011.1, Sme2.5_19933.1_g00001.1, Sme2.5_00746.1_g00002.1, Sme2.5_02819.1_g00007.1, Sme2.5_13964.1_g00001.1, Sme2.5_04988.1_g00004.1, Sme2.5_12147.1_g00003.1, Sme2.5_00454.1_g00014.1, Sme2.5_03225.1_g00003.1, Sme2.5_05632.1_g00004.1, Sme2.5_02192.1_g00012.1, Sme2.5_05339.1_g00001.1, Sme2.5_03114.1_g00009.1,
Sme2.5_12534.1_g00003.1, Sme2.5_00353.1_g00013.1, Sme2.5_00129.1_g00002.1, Sme2.5_06093.1_g00001.1, Sme2.5_01361.1_g00003.1, Sme2.5_07627.1_g00002.1, Sme2.5_07625.1_g00001.1, Sme2.5_05864.1_g00004.1, Sme2.5_13670.1_g00002.1, Sme2.5_02181.1_g00003.1, Sme2.5_14604.1_g00001.1, Sme2.5_16514.1_g00001.1, Sme2.5_08662.1_g00001.1, Sme2.5_01783.1_g00004.1, Sme2.5_01938.1_g00004.1, Sme2.5_18191.1_g00001.1, Sme2.5_08640.1_g00001.1, Sme2.5_06988.1_g00002.1, Sme2.5_11310.1_g00001.1, Sme2.5_02911.1_g00007.1, Sme2.5_12469.1_g00003.1, Sme2.5_12512.1_g00003.1, Sme2.5_07295.1_g00003.1, Sme2.5_03354.1_g00006.1, Sme2.5_09659.1_g00005.1,
Sme2.5_04338.1_g00001.1, Sme2.5_07052.1_g00001.1, Sme2.5_02729.1_g00004.1, Sme2.5_00173.1_g00019.1, Sme2.5_03294.1_g00005.1, Sme2.5_00594.1_g00014.1, Sme2.5_16813.1_g00003.1, Sme2.5_01898.1_g00010.1, Sme2.5_03349.1_g00006.1, Sme2.5_04150.1_g00003.1, Sme2.5_15865.1_g00002.1, Sme2.5_25042.1_g00001.1, Sme2.5_01645.1_g00002.1, Sme2.5_00221.1_g00010.1, Sme2.5_05107.1_g00001.1, Sme2.5_00222.1_g00008.1, Sme2.5_01751.1_g00007.1, Sme2.5_07035.1_g00006.1, Sme2.5_02434.1_g00002.1, Sme2.5_00371.1_g00014.1, Sme2.5_06796.1_g00006.1, Sme2.5_02275.1_g00007.1, Sme2.5_04008.1_g00006.1, Sme2.5_07249.1_g00001.1, Sme2.5_05165.1_g00003.1,
Sme2.5_00095.1_g00006.1, Sme2.5_03147.1_g00002.1, Sme2.5_00900.1_g00013.1, Sme2.5_27723.1_g00001.1, Sme2.5_01493.1_g00004.1, Sme2.5_01574.1_g00001.1, Sme2.5_10049.1_g00001.1, Sme2.5_05624.1_g00001.1, Sme2.5_18222.1_g00001.1, Sme2.5_00904.1_g00011.1, Sme2.5_05327.1_g00002.1, Sme2.5_01117.1_g00010.1, Sme2.5_12552.1_g00001.1, Sme2.5_00901.1_g00003.1, Sme2.5_03342.1_g00002.1, Sme2.5_13986.1_g00002.1, Sme2.5_13644.1_g00001.1, Sme2.5_05683.1_g00002.1, Sme2.5_01600.1_g00006.1, Sme2.5_05121.1_g00002.1, Sme2.5_01694.1_g00006.1, Sme2.5_10058.1_g00007.1, Sme2.5_00877.1_g00001.1, Sme2.5_00755.1_g00006.1, Sme2.5_01803.1_g00002.1,
Sme2.5_14128.1_g00001.1, Sme2.5_15488.1_g00003.1, Sme2.5_05663.1_g00001.1, Sme2.5_12365.1_g00004.1, Sme2.5_01401.1_g00005.1, Sme2.5_00348.1_g00015.1, Sme2.5_06146.1_g00003.1, Sme2.5_01240.1_g00010.1, Sme2.5_02130.1_g00009.1, Sme2.5_08187.1_g00002.1, Sme2.5_05375.1_g00002.1, Sme2.5_00645.1_g00003.1, Sme2.5_30536.1_g00001.1, Sme2.5_05702.1_g00006.1, Sme2.5_12180.1_g00004.1, Sme2.5_01462.1_g00009.1, Sme2.5_00669.1_g00008.1, Sme2.5_05356.1_g00009.1, Sme2.5_02910.1_g00003.1, Sme2.5_01541.1_g00007.1, Sme2.5_23735.1_g00001.1, Sme2.5_00483.1_g00019.1, Sme2.5_02495.1_g00012.1, Sme2.5_15031.1_g00001.1, Sme2.5_12618.1_g00001.1,
Sme2.5_03804.1_g00001.1, Sme2.5_09206.1_g00001.1, Sme2.5_00903.1_g00006.1, Sme2.5_06537.1_g00004.1, Sme2.5_01111.1_g00004.1, Sme2.5_05158.1_g00001.1, Sme2.5_05586.1_g00002.1, Sme2.5_14703.1_g00001.1, Sme2.5_07686.1_g00001.1, Sme2.5_00216.1_g00012.1, Sme2.5_00466.1_g00011.1, Sme2.5_01789.1_g00006.1, Sme2.5_01110.1_g00009.1, Sme2.5_01031.1_g00009.1, Sme2.5_13701.1_g00002.1, Sme2.5_09828.1_g00001.1, Sme2.5_00222.1_g00010.1, Sme2.5_00651.1_g00003.1, Sme2.5_01129.1_g00003.1, Sme2.5_13295.1_g00002.1, Sme2.5_11815.1_g00001.1, Sme2.5_00072.1_g00020.1, Sme2.5_04633.1_g00002.1, Sme2.5_02317.1_g00008.1, Sme2.5_12777.1_g00001.1,
Sme2.5_14172.1_g00002.1, Sme2.5_03140.1_g00005.1, Sme2.5_05258.1_g00003.1, Sme2.5_03274.1_g00003.1, Sme2.5_05262.1_g00003.1, Sme2.5_10344.1_g00001.1, Sme2.5_00468.1_g00009.1, Sme2.5_04572.1_g00005.1, Sme2.5_07713.1_g00001.1, Sme2.5_07662.1_g00004.1, Sme2.5_05571.1_g00002.1, Sme2.5_00075.1_g00003.1, Sme2.5_24204.1_g00001.1, Sme2.5_00087.1_g00015.1, Sme2.5_01988.1_g00003.1, Sme2.5_00547.1_g00014.1, Sme2.5_07577.1_g00005.1, Sme2.5_14784.1_g00001.1, Sme2.5_00883.1_g00006.1, Sme2.5_01355.1_g00002.1, Sme2.5_01532.1_g00010.1, Sme2.5_05500.1_g00001.1, Sme2.5_13701.1_g00003.1, Sme2.5_05552.1_g00004.1, Sme2.5_00394.1_g00005.1,
Sme2.5_00248.1_g00019.1, Sme2.5_02040.1_g00007.1, Sme2.5_04988.1_g00003.1, Sme2.5_07251.1_g00003.1, Sme2.5_16390.1_g00001.1, Sme2.5_00056.1_g00019.1, Sme2.5_11142.1_g00001.1, Sme2.5_01033.1_g00005.1, Sme2.5_22980.1_g00001.1, Sme2.5_05115.1_g00008.1, Sme2.5_10496.1_g00001.1, Sme2.5_00357.1_g00012.1, Sme2.5_08857.1_g00004.1, Sme2.5_02527.1_g00006.1, Sme2.5_03867.1_g00003.1, Sme2.5_14165.1_g00002.1, Sme2.5_03516.1_g00002.1, Sme2.5_00484.1_g00006.1, Sme2.5_01276.1_g00001.1, Sme2.5_04074.1_g00007.1, Sme2.5_00006.1_g00029.1, Sme2.5_00863.1_g00005.1, Sme2.5_11094.1_g00001.1, Sme2.5_05013.1_g00005.1, Sme2.5_06530.1_g00002.1,
Sme2.5_10406.1_g00001.1, Sme2.5_05045.1_g00002.1, Sme2.5_01257.1_g00008.1, Sme2.5_00576.1_g00009.1, Sme2.5_04543.1_g00001.1, Sme2.5_00090.1_g00008.1, Sme2.5_25779.1_g00001.1, Sme2.5_04302.1_g00005.1, Sme2.5_02671.1_g00003.1, Sme2.5_00642.1_g00002.1, Sme2.5_01366.1_g00003.1, Sme2.5_00468.1_g00020.1, Sme2.5_07984.1_g00002.1, Sme2.5_12076.1_g00002.1, Sme2.5_06342.1_g00001.1, Sme2.5_09151.1_g00002.1, Sme2.5_01350.1_g00006.1, Sme2.5_00425.1_g00002.1, Sme2.5_16214.1_g00003.1, Sme2.5_00014.1_g00035.1, Sme2.5_00373.1_g00005.1, Sme2.5_28164.1_g00001.1, Sme2.5_00136.1_g00013.1, Sme2.5_02587.1_g00002.1, Sme2.5_00350.1_g00010.1,
Sme2.5_04966.1_g00001.1, Sme2.5_06348.1_g00003.1, Sme2.5_18225.1_g00001.1, Sme2.5_05632.1_g00002.1, Sme2.5_05628.1_g00001.1, Sme2.5_00072.1_g00019.1, Sme2.5_11944.1_g00003.1, Sme2.5_00623.1_g00007.1, Sme2.5_19328.1_g00001.1, Sme2.5_02228.1_g00003.1, Sme2.5_02507.1_g00003.1, Sme2.5_02081.1_g00001.1, Sme2.5_29028.1_g00001.1, Sme2.5_00340.1_g00015.1, Sme2.5_07402.1_g00002.1, Sme2.5_01852.1_g00002.1, Sme2.5_00069.1_g00004.1, Sme2.5_06910.1_g00003.1, Sme2.5_00118.1_g00014.1, Sme2.5_24096.1_g00001.1, Sme2.5_15518.1_g00002.1, Sme2.5_02013.1_g00012.1, Sme2.5_01766.1_g00005.1, Sme2.5_08391.1_g00002.1, Sme2.5_03938.1_g00001.1,
Sme2.5_00411.1_g00013.1, Sme2.5_02316.1_g00008.1, Sme2.5_00669.1_g00007.1, Sme2.5_03340.1_g00004.1, Sme2.5_02845.1_g00007.1, Sme2.5_11403.1_g00002.1, Sme2.5_02114.1_g00005.1, Sme2.5_00217.1_g00006.1, Sme2.5_05607.1_g00004.1, Sme2.5_26344.1_g00001.1, Sme2.5_01897.1_g00005.1, Sme2.5_03867.1_g00002.1, Sme2.5_05991.1_g00003.1, Sme2.5_02208.1_g00002.1, Sme2.5_14867.1_g00001.1

Regulon: Sme2.5_10983.1_g00001.1 targets
